Gut microbiome atlas model msp_0061: Riboflavin metabolism
Organism: Bacteroides congonensis (metagenomic species pangenome msp_0061)
11 reactions.
The model file names no subsystems; reactions are grouped by the subsystem or pathway that their identifiers have in BiGG, VMH, KEGG or MetaCyc, so a group may be only a fragment of its pathway.

1. GTP 7,8-8,9-dihydrolase (pyrophosphate-forming), EC 3.5.4.25
   3 H2O + GTP => PPi + Formate + H+ + 2,5-Diamino-6-(5'-phosphoribosylamino)-4-pyrimidineone  (cytosol)

2. 2,5-Diamino-6-hydroxy-4-(5-phosphoribosylamino)-pyrimidine, EC 3.5.4.26
   H2O + H+ + 2,5-Diamino-6-(5'-phosphoribosylamino)-4-pyrimidineone => NH3 + 5-Amino-6--5-phosphoribosylaminouracil  (cytosol)

3. 5-amino-6-(5-phosphoribitylamino)uracil:NADP+ 1'-oxidoreductase, EC 1.1.1.193
   NADPH + H+ + 5-Amino-6--5-phosphoribosylaminouracil => NADP + 5-Amino-6--5-phosphoribitylaminouracil  (cytosol)

4. pyrimidine phosphatase, EC 3.1.3.-
   H2O + 5-Amino-6--5-phosphoribitylaminouracil => Phosphate + H+ + 4--1-D-Ribitylamino-5-aminouracil  (cytosol)

5. 6,7-Dimethyl-8-(1-D-ribityl)lumazine:6,7-dimethyl-8-(1-D-ribityl), EC 2.5.1.9
   4--1-D-Ribitylamino-5-aminouracil + 3-4-dihydroxy-2-butanone4-phosphate <=> 2 H2O + Phosphate + H+ + 6-7-Dimethyl-8--1-D-ribityllumazine  (cytosol)

6. 6,7-Dimethyl-8-(1-D-ribityl)lumazine:6,7-dimethyl-8-(1-D-ribityl), EC 2.5.1.9
   2 6-7-Dimethyl-8--1-D-ribityllumazine => Riboflavin + 4--1-D-Ribitylamino-5-aminouracil  (cytosol)

7. ATP:riboflavin 5'-phosphotransferase, EC 2.7.1.26
   ATP + Riboflavin => ADP + FMN  (cytosol)

8. FAD nucleotidohydrolase, EC 3.6.1.9, 3.6.1.18
   AMP + FMN => H2O + FAD  (cytosol)

9. ATP:FMN adenylyltransferase, EC 2.7.7.2
   ATP + FMN => PPi + FAD  (cytosol)

10. Riboflavin-5-phosphate phosphohydrolase (acid optimum), EC 3.1.3.2
   H2O + FMN => Phosphate + H+ + Riboflavin  (cytosol)

11. 3,4-Dihydroxy-2-butanone 4-phosphate synthase, EC 4.1.99.12
   D-Ribulose5-phosphate => Formate + H+ + 3-4-dihydroxy-2-butanone4-phosphate  (cytosol)